AGORA2 Brevibacillus agri BAB 2500: Vitamin B2 metabolism
Organism: Brevibacillus agri BAB 2500
13 reactions and 13 genes.

1. 3,4-Dihydroxy-2-butanone-4-phosphate synthase (DB4PS), EC 4.1.99.12
   D-ribulose 5-phosphate(2-) → 3,4-dihydroxy-2-butanone 4-phosphate + Formate + H+  (cytosol)
   Genes: 1246477.3.1596_6.peg

2. riboflavin synthase (RBFSa), EC 2.5.1.9
   4-(1-D-Ribitylamino)-5-aminouracil + 3,4-dihydroxy-2-butanone 4-phosphate → 6,7-Dimethyl-8-(1-D-ribityl)lumazine + 2 H2O + phosphate  (cytosol)
   Genes: 1246477.3.1597_8.peg

3. riboflavin synthase (RBFSb), EC 2.5.1.9
   2 6,7-Dimethyl-8-(1-D-ribityl)lumazine → 4-(1-D-Ribitylamino)-5-aminouracil + Riboflavin  (cytosol)
   Genes: 1246477.3.1595_10.peg

4. Riboflavin Kinase (RBFK), EC 2.7.1.26
   ATP + Riboflavin → ADP + FMN + H+  (cytosol)
   Genes: 1246477.3.4116_17_19.peg

5. FMN Adenylyltransferase (FMNAT), EC 2.7.7.2
   ATP + FMN + H+ → FAD + Diphosphate  (cytosol)
   Genes: 1246477.3.4116_17_19.peg

6. Ferroxidase (FERO), EC 1.16.3.1
   4 Fe2+ + 4 H+ + O2 → 4 Fe3+ + 2 H2O  (cytosol)
   Genes: g.25856.CDS.3784

7. GTP cyclohydrolase II (GTPCII), EC 3.5.4.25
   GTP + 3 H2O → 2,5-Diamino-6-hydroxy-4-(5-phosphoribosylamino)-pyrimidine + Formate + 2 H+ + Diphosphate  (cytosol)
   Genes: 1246477.3.1596_6.peg

8. diaminohydroxyphosphoribosylaminopyrimidine deaminase (DHPPDA), EC 3.5.4.26
   2,5-Diamino-6-hydroxy-4-(5-phosphoribosylamino)-pyrimidine + H2O + H+ → 5-Amino-6-(5-phosphoribosylamino)uracil + Ammonium  (cytosol)
   Genes: ((g.25856.CDS.1059) and (g.25856.CDS.1059)) or ((g.25856.CDS.4259))

9. 5-amino-6-(5-phosphoribosylamino)uracil reductase (APRAUR), EC 1.1.1.193
   5-Amino-6-(5-phosphoribosylamino)uracil + H+ + NADPH → 5-Amino-6-(5-phosphoribitylamino)uracil + NADP+  (cytosol)
   Genes: 1246477.3.1594_2_5.peg

10. GTP cyclohydrolase II (25drapp) (GTPCII2), EC 3.5.4.25
   GTP + 3 H2O → 2,5-Diamino-6-(ribosylamino)-4-(3H)-pyrimidinone 5-phosphate + Formate + 2 H+ + Diphosphate  (cytosol)
   Genes: 1246477.3.peg.1596

11. diaminohydroxyphosphoribosylaminopryrimidine deaminase (25drapp) (DHPPDA2), EC 3.5.4.26
   2,5-Diamino-6-(ribosylamino)-4-(3H)-pyrimidinone 5-phosphate + H2O + H+ → 5-Amino-6-(5-phosphoribosylamino)uracil + Ammonium  (cytosol)
   Genes: 1246477.3.1594_2_5.peg

12. GTP diphosphokinase (GTPDPK), EC 2.7.6.5
   ATP + GTP → AMP + Guanosine 3-diphosphate 5-triphosphate + H+  (cytosol)
   Genes: ((g.25856.CDS.3556)) or ((g.25856.CDS.5321 or g.25856.CDS.2802))

13. 5-Nucleotidase (dTMP) (NTD5_a), EC 3.1.3.35, 3.1.3.5, 3.1.3.89
   H2O + NMN → phosphate + N-Ribosylnicotinamide  (cytosol)
   Genes: g.25856.CDS.730

Genes: 1246477.3.1594_2_5.peg, 1246477.3.1596_6.peg, g.25856.CDS.1059, g.25856.CDS.4259, g.25856.CDS.3784, 1246477.3.4116_17_19.peg, 1246477.3.peg.1596, g.25856.CDS.3556, g.25856.CDS.5321, g.25856.CDS.2802, g.25856.CDS.730, 1246477.3.1597_8.peg, 1246477.3.1595_10.peg